EMBL GEMs Mycoplasma imitans ATCC 51306: Butanoate metabolism
Organism: Mycoplasma imitans ATCC 51306
3 reactions and 1 gene.
The model file names no subsystems; reactions are grouped by the subsystem or pathway that their identifiers have in BiGG, VMH, KEGG or MetaCyc, so a group may be only a fragment of its pathway.

- ATP + Butyrate (n-C4:0) -> ADP + Butanoyl phosphate in the cytosol. Butyrate kinase (EC 2.7.2.7), no gene assigned.
- Butanoyl-CoA + Phosphate <-> Coenzyme A + Butanoyl phosphate in the cytosol. Phosphate butyryltransferase (EC 2.3.1.19), encoded by WP_027121773.1.
- CO2 + H2O <-> H+ + Bicarbonate in the cytosol. HCO3 equilibration reaction (EC 4.2.1.1), spontaneous (no gene).